A KEGG organism pathway
Organism: Pseudothermotoga lettingae (Prokaryotes > Bacteria > Thermotogota > Pseudothermotoga)
Genes are placed on KEGG's reference pathway by orthology. The organism may not use every step.

[Reaction sequence 1]
1) alpha-D-Glucose => alpha-D-Glucose 6-phosphate. ATP + alpha-D-Glucose <=> ADP + alpha-D-Glucose 6-phosphate (R01786, EC 2.7.1.2). Catalysed by glucokinase: Tlet_0104, Tlet_0610.
2) alpha-D-Glucose 6-phosphate <=> D-Fructose 6-phosphate (R13199, EC 5.3.1.9). Catalysed by glucose-6-phosphate isomerase: Tlet_1660; glucose-6-phosphate isomerase, archaeal: Tlet_0193.
3) D-Fructose 6-phosphate => D-Fructose 1,6-bisphosphate. ATP + D-Fructose 6-phosphate <=> ADP + D-Fructose 1,6-bisphosphate (R00756, EC 2.7.1.11). Catalysed by 6-phosphofructokinase 1: Tlet_1961; ATP-dependent phosphofructokinase / diphosphate-dependent phosphofructokinase: Tlet_0434, Tlet_1946, Tlet_1950.
4) D-Fructose 1,6-bisphosphate <=> Glycerone phosphate + D-Glyceraldehyde 3-phosphate (R01068, EC 4.1.2.13). Catalysed by fructose-bisphosphate aldolase, class II: Tlet_1711, Tlet_1891; fructose-bisphosphate aldolase, class I: Tlet_1809.
5) Glycerone phosphate <=> D-Glyceraldehyde 3-phosphate. D-Glyceraldehyde 3-phosphate <=> Glycerone phosphate (R01015, EC 5.3.1.1). Catalysed by triosephosphate isomerase (TIM): Tlet_0996.
6) D-Glyceraldehyde 3-phosphate <=> 3-Phospho-D-glyceroyl phosphate. D-Glyceraldehyde 3-phosphate + Orthophosphate + NAD+ <=> 3-Phospho-D-glyceroyl phosphate + NADH + H+ (R01061, EC 1.2.1.12). Catalysed by glyceraldehyde 3-phosphate dehydrogenase (phosphorylating): Tlet_0998.
7) 3-Phospho-D-glyceroyl phosphate <=> 3-Phospho-D-glycerate. ATP + 3-Phospho-D-glycerate <=> ADP + 3-Phospho-D-glyceroyl phosphate (R01512, EC 2.7.2.3). Catalysed by phosphoglycerate kinase: Tlet_0997.
8) 3-Phospho-D-glycerate <=> 2-Phospho-D-glycerate. 2-Phospho-D-glycerate <=> 3-Phospho-D-glycerate (R01518, EC 5.4.2.12). Catalysed by 2,3-bisphosphoglycerate-independent phosphoglycerate mutase: Tlet_0278.
9) 2-Phospho-D-glycerate <=> Phosphoenolpyruvate. 2-Phospho-D-glycerate <=> Phosphoenolpyruvate + H2O (R00658, EC 4.2.1.11). Catalysed by enolase 1/2/3: Tlet_0817.
10) Phosphoenolpyruvate => Pyruvate. ATP + Pyruvate <=> ADP + Phosphoenolpyruvate (R00200, EC 2.7.1.40). Catalysed by pyruvate kinase: Tlet_1962.

[Further reactions]
  D-Fructose 1,6-bisphosphate => D-Fructose 6-phosphate. D-Fructose 1,6-bisphosphate + H2O <=> D-Fructose 6-phosphate + Orthophosphate (R00762, EC 3.1.3.11). Catalysed by fructose-1,6-bisphosphatase II: Tlet_0762.
  Pyruvate <=> Acetyl-CoA. 2 Reduced ferredoxin + Acetyl-CoA + CO2 + 2 H+ <=> 2 Oxidized ferredoxin + Pyruvate + CoA (R01196, EC 1.2.7.1, 1.2.7.11). Catalysed by pyruvate ferredoxin oxidoreductase alpha subunit: Tlet_1775; pyruvate ferredoxin oxidoreductase beta subunit: Tlet_1774; pyruvate ferredoxin oxidoreductase delta subunit: Tlet_1776; pyruvate ferredoxin oxidoreductase gamma subunit: Tlet_1777; 2-oxoglutarate/2-oxoacid ferredoxin oxidoreductase subunit alpha: Tlet_0570, Tlet_0922, Tlet_1760; 2-oxoglutarate/2-oxoacid ferredoxin oxidoreductase subunit beta: Tlet_0569, Tlet_0750, Tlet_1759.
  Enzyme N6-(dihydrolipoyl)lysine <=> Enzyme N6-(lipoyl)lysine. Enzyme N6-(dihydrolipoyl)lysine + NAD+ <=> Enzyme N6-(lipoyl)lysine + NADH + H+ (R07618, EC 1.8.1.4). Catalysed by dihydrolipoyl dehydrogenase: Tlet_0312.
  beta-D-Glucose => beta-D-Glucose 6-phosphate. ATP + beta-D-Glucose <=> ADP + beta-D-Glucose 6-phosphate (R01600, EC 2.7.1.2). Catalysed by glucokinase: Tlet_0104, Tlet_0610.
  alpha-D-Glucose 6-phosphate <=> beta-D-Glucose 6-phosphate (R02739, EC 5.3.1.9). Catalysed by glucose-6-phosphate isomerase: Tlet_1660; glucose-6-phosphate isomerase, archaeal: Tlet_0193.
  alpha-D-Glucose 6-phosphate <=> beta-D-Fructose 6-phosphate (R02740, EC 5.3.1.9). Catalysed by glucose-6-phosphate isomerase: Tlet_1660; glucose-6-phosphate isomerase, archaeal: Tlet_0193.
  D-Fructose 6-phosphate <=> D-Fructose 1,6-bisphosphate. Diphosphate + D-Fructose 6-phosphate <=> Orthophosphate + D-Fructose 1,6-bisphosphate (R00764, EC 2.7.1.90). Catalysed by ATP-dependent phosphofructokinase / diphosphate-dependent phosphofructokinase: Tlet_0434, Tlet_1946, Tlet_1950.
  Pyruvate <=> Phosphoenolpyruvate. ATP + Pyruvate + Orthophosphate <=> AMP + Phosphoenolpyruvate + Diphosphate (R00206, EC 2.7.9.1). Catalysed by pyruvate, orthophosphate dikinase: Tlet_1413.
  (S)-Lactate <=> Pyruvate. (S)-Lactate + NAD+ <=> Pyruvate + NADH + H+ (R00703, EC 1.1.1.27). Catalysed by L-lactate dehydrogenase: Tlet_1246.
  D-Glucose 1-phosphate => alpha-D-Glucose. D-Glucose 1-phosphate + H2O <=> alpha-D-Glucose + Orthophosphate (R00947, EC 3.1.3.10). Catalysed by glucose-1-phosphatase: Tlet_2032.
  Salicin 6-phosphate => beta-D-Glucose 6-phosphate. Salicin 6-phosphate + H2O <=> Salicyl alcohol + beta-D-Glucose 6-phosphate (R05134, EC 3.2.1.86). Catalysed by 6-phospho-beta-glucosidase: Tlet_0045.
  Arbutin 6-phosphate => beta-D-Glucose 6-phosphate. Arbutin 6-phosphate + H2O <=> Hydroquinone + beta-D-Glucose 6-phosphate (R05133, EC 3.2.1.86). Catalysed by 6-phospho-beta-glucosidase: Tlet_0045.

[Compounds on the reference map, across all species]
Pyruvate; Acetyl-CoA; D-Glucose; Acetate; Oxaloacetate; Thiamin diphosphate; Phosphoenolpyruvate; Acetaldehyde; D-Fructose 6-phosphate; D-Glucose 1-phosphate; Glycerone phosphate; D-Glyceraldehyde 3-phosphate; (S)-Lactate; 3-Phospho-D-glycerate; beta-D-Glucose; 3-Phospho-D-glyceroyl phosphate; alpha-D-Glucose; D-Fructose 1,6-bisphosphate; Ethanol; 2-Phospho-D-glycerate; alpha-D-Glucose 6-phosphate; 2,3-Bisphospho-D-glycerate; beta-D-Glucose 6-phosphate; Salicin; 2-(alpha-Hydroxyethyl)thiamine diphosphate; Arbutin; Arbutin 6-phosphate; Salicin 6-phosphate; Enzyme N6-(lipoyl)lysine; Enzyme N6-(dihydrolipoyl)lysine; [Dihydrolipoyllysine-residue acetyltransferase] S-acetyldihydrolipoyllysine

This pathway is Glycolysis / Gluconeogenesis - Pseudothermotoga lettingae.
KEGG pathway tle00010
Class: Metabolism > Carbohydrate metabolism

Glycolysis is the process of converting glucose into pyruvate and generating small amounts of ATP (energy) and NADH (reducing power). It is a central pathway that produces important precursor metabolites: six-carbon compounds of glucose-6P and fructose-6P and three-carbon compounds of glycerone-P, glyceraldehyde-3P, glycerate-3P, phosphoenolpyruvate, and pyruvate. Acetyl-CoA, another important precursor metabolite, is produced by oxidative decarboxylation of pyruvate. When the enzyme genes of this pathway are examined in completely sequenced genomes, the reaction steps of three-carbon compounds from glycerone-P to pyruvate form a conserved core module, which is found in almost all organisms and which sometimes contains operon structures in bacterial genomes. Gluconeogenesis is a synthesis pathway of glucose from noncarbohydrate precursors. It is essentially a reversal of glycolysis with minor variations of alternative paths.

[Modules complete in this genome]
  Glycolysis, core module involving three-carbon compounds (M00002)
  Glycolysis (Embden-Meyerhof pathway), glucose => pyruvate (M00001)
  Pyruvate oxidation, pyruvate => acetyl-CoA (M00307)

[Related pathways]
  Citrate cycle (TCA cycle); Pentose phosphate pathway; Starch and sucrose metabolism; Pyruvate metabolism; Propanoate metabolism
